Purine salvage in Haploplasma axanthum NCTC10138

Genome GCF_900660745.1 (Mycoplasmota); 3 of 5 orthologous groups present.

- DeoD, Purine-nucleoside phosphorylase (COG0813; EC 2.4.2.1): EXC62_RS05905 (WP_052590081.1, 236 aa)
- Apt, Adenine/guanine phosphoribosyltransferases (COG0503; EC 2.4.2.7): EXC62_RS05830 (WP_026391072.1, 170 aa)
- HptA, Hypoxanthine-guanine phosphoribosyltransferase (COG0634; EC 2.4.2.8): EXC62_RS02100 (WP_026390614.1, 177 aa)
Not found in this genome: XapA (COG0005), Hpt1 (COG2236)
